CDP-diacylglycerol biosynthesis in Thauera propionica

Class: Phospholipid metabolism. Proteins placed by automatic annotation (unreviewed entries).

Sub-pathway: CDP-diacylglycerol from sn-glycerol 3-phosphate
Step 3 of 3: phosphatidate cytidylyltransferase (EC 2.7.7.41). Genes: CGK74_07590 (A0A235F006)
  a 1,2-diacyl-sn-glycero-3-phosphate + CTP + H(+) = a CDP-1,2-diacyl-sn-glycerol + diphosphate [RHEA:16229]
